A KEGG organism pathway
Organism: Mycolicibacterium smegmatis MC2 155 (Prokaryotes > Bacteria > Actinomycetota > Mycolicibacterium)
Derived from the reference map by orthology, which does not show that the pathway is active here.

Genes:
  dnaK (MSMEG_0709): molecular chaperone DnaK [K04043]
  groL (MSMEG_0880): chaperonin GroEL [K04077; EC 5.6.1.7]
  MSMEG_1338
  groL (MSMEG_1583): chaperonin GroEL [K04077; EC 5.6.1.7]
  MSMEG_1965
  groL (MSMEG_1978): chaperonin GroEL [K04077; EC 5.6.1.7]
  MSMEG_4452

The pathway described above: Integrated stress response (ISR) signaling pathway - Mycolicibacterium smegmatis MC2 155
KEGG pathway msm04156
Class: Cellular Processes > Cell growth and death
